Organism: Prasinoderma coloniale
Source: MapMan bin assignment (PLAZA 5.0)

Genes assigned to this bin (1):
- PRCOL_00005657

MapMan bin: Protein homeostasis > ubiquitin-proteasome system > membrane-associated protein degradation > CDC48-NPL4-UFD1 chaperone complex > component UFD1
Identifier: 19.2.4.1.2
Parent bin: Protein homeostasis > ubiquitin-proteasome system > membrane-associated protein degradation > CDC48-NPL4-UFD1 chaperone complex
